D-erythroascorbate biosynthesis in Trichophyton soudanense CBS 452.61

Class: Cofactor biosynthesis. Proteins placed by automatic annotation (unreviewed entries).

Sub-pathway: dehydro-D-arabinono-1,4-lactone from D-arabinose
Step 2 of 2: D-arabinono-1,4-lactone oxidase (EC 1.1.3.37). Genes: H105_01443 (A0A022Y3R1)
  D-arabinono-1,4-lactone + O2 = dehydro-D-arabinono-1,4-lactone + H2O2 + H(+) [RHEA:23756]
